MapMan bin: Photosynthesis > photophosphorylation > photosystem II > PS-II complex > oxygen-evolving center (OEC) extrinsic components
Species: Avicennia marina
Database: MapMan bin assignment (PLAZA 5.0)
Identifier: 1.1.1.2.2
Parent bin: Photosynthesis > photophosphorylation > photosystem II > PS-II complex
Child terms with annotated genes: Photosynthesis > photophosphorylation > photosystem II > PS-II complex > oxygen-evolving center (OEC) extrinsic components > component OEC33/PsbO (2); Photosynthesis > photophosphorylation > photosystem II > PS-II complex > oxygen-evolving center (OEC) extrinsic components > component OEC23/PsbP (2); Photosynthesis > photophosphorylation > photosystem II > PS-II complex > oxygen-evolving center (OEC) extrinsic components > component OEC16/PsbQ (1)

Photosynthesis > photophosphorylation > photosystem II > PS-II complex > oxygen-evolving center (OEC) extrinsic components > component OEC33/PsbO (2):
MSTRG.23808, MSTRG.3402

Photosynthesis > photophosphorylation > photosystem II > PS-II complex > oxygen-evolving center (OEC) extrinsic components > component OEC23/PsbP (2):
MSTRG.14106 MSTRG.12265

Photosynthesis > photophosphorylation > photosystem II > PS-II complex > oxygen-evolving center (OEC) extrinsic components > component OEC16/PsbQ (1):
MSTRG.13163
